ZBTB7C: predicted functional interactions
Reactome functional interaction network. Organism: Homo sapiens.

ZBTB7C has a predicted functional interaction (classifier score) with SREBF1 (0.91), ZBTB3 (0.92).